Pathway: Taurine and hypotaurine metabolism - Klebsiella grimontii
KEGG pathway kgr00430
Organism: Klebsiella grimontii (Prokaryotes > Bacteria > Enterobacteria > Klebsiella)
Genes are placed on KEGG's reference pathway by orthology. The organism may not use every step.
Class: Metabolism > Metabolism of other amino acids

[Phosphate acetyltransferase-acetate kinase pathway, acetyl-CoA => acetate (module M00579, complete in this genome)]
1. Acetyl-CoA <=> Acetyl phosphate. Acetyl-CoA + Orthophosphate <=> CoA + Acetyl phosphate (R00230, EC 2.3.1.8). Catalysed by phosphate acetyltransferase: pta (JJJ10_08105); putative phosphotransacetylase: JJJ10_24490.
2. Acetyl phosphate <=> Acetate. ATP + Acetate <=> ADP + Acetyl phosphate (R00315, EC 2.7.2.1). Catalysed by acetate kinase: ackA (JJJ10_08110).

[Further reactions]
  2-Oxoglutarate + Taurine => L-Glutamate + Sulfoacetaldehyde. Taurine + 2-Oxoglutarate <=> Sulfoacetaldehyde + L-Glutamate (R01684, EC 2.6.1.55). Catalysed by taurine---2-oxoglutarate transaminase: JJJ10_20425.
  Sulfoacetaldehyde => 2-Hydroxyethanesulfonate. Sulfoacetaldehyde + NADPH + H+ <=> 2-Hydroxyethanesulfonate + NADP+ (R02600, EC 1.1.1.313). Catalysed by sulfoacetaldehyde reductase: JJJ10_20430.
  Taurine => 5-L-Glutamyl-taurine. (5-L-Glutamyl)-peptide + Taurine <=> Peptide + 5-L-Glutamyl-taurine (R01687, EC 2.3.2.2). Catalysed by gamma-glutamyltranspeptidase / glutathione hydrolase: ggt (JJJ10_01755).
  Taurine => Aminoacetaldehyde + Sulfite. Taurine + 2-Oxoglutarate + Oxygen <=> Sulfite + Aminoacetaldehyde + Succinate + CO2 (R05320, EC 1.14.11.17). Catalysed by taurine dioxygenase: tauD (JJJ10_21920).

[Modules complete in this genome]
  Phosphate acetyltransferase-acetate kinase pathway, acetyl-CoA => acetate (M00579)
